Siroheme biosynthesis in Streptomyces pluripotens

Class: Porphyrin-containing compound metabolism. Proteins placed by automatic annotation (unreviewed entries).

Sub-pathway: sirohydrochlorin from precorrin-2
Step 1 of 1: precorrin-2 dehydrogenase (EC 1.3.1.76). Genes: cobA (LK07_05655, A0A221NUH6)
  precorrin-2 + NAD(+) = sirohydrochlorin + NADH + 2 H(+) [RHEA:15613]
